O-Antigen nucleotide sugar biosynthesis - Aquabacterium olei
KEGG pathway aon00541
Organism: Aquabacterium olei (Prokaryotes > Bacteria > Betaproteobacteria > Aquabacterium)
Projected from a reference pathway through KEGG orthologs, so not all of it need apply to this organism.
Class: Metabolism > Glycan biosynthesis and metabolism

[dTDP-L-Rha biosynthesis, Glc-1P => dTDP-L-Rha (module M00793, complete in this genome)]
1. D-Glucose 1-phosphate => dTDP-glucose. dTTP + D-Glucose 1-phosphate <=> Diphosphate + dTDP-glucose (R02328, EC 2.7.7.24). Catalysed by glucose-1-phosphate thymidylyltransferase: rfbA (DEH84_14300), rfbA (DEH84_14410).
2. dTDP-glucose => dTDP-4-oxo-6-deoxy-D-glucose. dTDP-glucose <=> dTDP-4-oxo-6-deoxy-D-glucose + H2O (R06513, EC 4.2.1.46). Catalysed by dTDP-glucose 4,6-dehydratase: rfbB (DEH84_14290), rfbB (DEH84_14400).
3. dTDP-4-oxo-6-deoxy-D-glucose <=> dTDP-4-dehydro-beta-L-rhamnose (R06514, EC 5.1.3.13). Catalysed by dTDP-4-dehydrorhamnose 3,5-epimerase: rfbC (DEH84_14305), rfbC (DEH84_14415).
4. dTDP-4-dehydro-beta-L-rhamnose => dTDP-L-rhamnose. dTDP-L-rhamnose + NADP+ <=> dTDP-4-dehydro-beta-L-rhamnose + NADPH + H+ (R02777, EC 1.1.1.133). Catalysed by dTDP-4-dehydrorhamnose reductase: DEH84_14295, DEH84_14405.

[GDP-L-Fuc biosynthesis, GDP-Man => GDP-L-Fuc (module M01016, complete in this genome)]
1. GDP-mannose => GDP-4-dehydro-6-deoxy-D-mannose. GDP-mannose <=> GDP-4-dehydro-6-deoxy-D-mannose + H2O (R00888, EC 4.2.1.47). Catalysed by GDPmannose 4,6-dehydratase: gmd (DEH84_14135), gmd (DEH84_14175).
2. GDP-4-dehydro-6-deoxy-D-mannose => GDP-L-fucose. GDP-L-fucose + NADP+ <=> GDP-4-dehydro-6-deoxy-D-mannose + NADPH + H+ (R05692, EC 1.1.1.271). Catalysed by GDP-L-fucose synthase: DEH84_14160.

[Further reactions]
  UDP-glucose => UDP-glucuronate. UDP-glucose + H2O + 2 NAD+ <=> UDP-glucuronate + 2 NADH + 2 H+ (R00286, EC 1.1.1.22). Catalysed by UDPglucose 6-dehydrogenase: DEH84_17170.
  CDP-4-dehydro-6-deoxy-D-glucose => CDP-4-dehydro-3,6-dideoxy-D-glucose. CDP-4-dehydro-3,6-dideoxy-D-glucose + NAD+ + H2O <=> CDP-4-dehydro-6-deoxy-D-glucose + NADH + H+ (R03391, EC 1.17.1.1). Catalysed by CDP-4-dehydro-6-deoxyglucose reductase, E3: DEH84_04320.
  CDP-4-dehydro-6-deoxy-D-glucose => CDP-4-dehydro-3,6-dideoxy-D-glucose. CDP-4-dehydro-3,6-dideoxy-D-glucose + NADP+ + H2O <=> CDP-4-dehydro-6-deoxy-D-glucose + NADPH + H+ (R03392, EC 1.17.1.1). Catalysed by CDP-4-dehydro-6-deoxyglucose reductase, E3: DEH84_04320.
  D-Mannose 1-phosphate <=> GDP-mannose. GTP + D-Mannose 1-phosphate <=> Diphosphate + GDP-mannose (R00885, EC 2.7.7.13). Catalysed by mannose-1-phosphate guanylyltransferase / mannose-6-phosphate isomerase: DEH84_12430.
  N-Acetyl-alpha-D-glucosamine 1-phosphate => UDP-N-acetyl-alpha-D-glucosamine. UTP + N-Acetyl-alpha-D-glucosamine 1-phosphate <=> Diphosphate + UDP-N-acetyl-alpha-D-glucosamine (R00416, EC 2.7.7.23). Catalysed by bifunctional UDP-N-acetylglucosamine pyrophosphorylase / glucosamine-1-phosphate N-acetyltransferase: glmU (DEH84_02575).

[Other genes on the map]
  galE (DEH84_12435): UDP-glucose 4-epimerase GalE [K01784; EC 5.1.3.2]
  glf (DEH84_13760): UDP-galactopyranose mutase [K01854; EC 5.4.99.9]
  DEH84_14315: protein CapI [K08679; EC 5.1.3.6]
  DEH84_12115: phosphomannomutase/phosphoglucomutase [K01840; EC 5.4.2.8]

[Modules complete in this genome]
  CMP-KDO biosynthesis, ribulose-5P => CMP-KDO (M00063)
  dTDP-L-Rha biosynthesis, Glc-1P => dTDP-L-Rha (M00793)
  GDP-L-Fuc biosynthesis, GDP-Man => GDP-L-Fuc (M01016)
  GDP-DDmanHep biosynthesis, sedoheptulose-7P => GDP-DDmanHep (M01028)
